Kng1
Organism: Rattus norvegicus (translated from human by orthology)
Modification: phosphorylation
Evidence: text mining, prediction, high-throughput screens or automatic expansion of pathway diagrams; not curated as such by hand; the effect may be indirect

Proteins and sites reported downstream:
1. Ace: Ser1306 [REACH; PMID 19065996]
2. Acly: Ser454 [Sparser; PMID 29779826, 30274245]
3. Cdh5: Tyr677 [REACH; PMID 28119542]
4. Egfr: Tyr870 [REACH; PMID 14630916]
5. Marcks: Ser152 [REACH, RLIMS-P; PMID 21448919]
6. Nos3: Thr494 [REACH; PMID 22155161]; Ser1176 [REACH; PMID 17618301, 23745825]; Ser1178 [REACH; PMID 11470796, 18758513]
7. Ptk2: Ser843 [REACH; PMID 15845548]
8. Raf1: Ser338 [RLIMS-P; PMID 15470067]